Gut microbiome atlas model msp_1183: genome-scale metabolic model of unclassified Lachnoclostridium (metagenomic species pangenome msp_1183)
An automatically built model of a metagenomic species pangenome from the Human Gut Microbiome Atlas. It has no gene rules.

The model has 1148 reactions, 1184 metabolites and 0 genes. Metabolites by compartment: cytosol 1055, boundary 128, extracellularC 1.
The model file names no subsystems; reactions are grouped by the subsystem or pathway that their identifiers have in BiGG, VMH, KEGG or MetaCyc, so a group may be only a fragment of its pathway.

Subsystems (reactions, genes):
- Reactions with no subsystem: 293, 0
- Transport: 139, 0
- Exchange and demand reactions: 119, 0
- Purine metabolism: 54, 0
- Pyrimidine metabolism: 37, 0
- Cysteine and methionine metabolism: 24, 0
- Porphyrin and chlorophyll metabolism: 22, 0
- Fatty acid biosynthesis: 21, 0
- Glycine, serine and threonine metabolism: 17, 0
- Arginine and proline metabolism: 16, 0
- Terpenoid backbone biosynthesis: 16, 0
- One carbon pool by folate: 15, 0
- Aminoacyl-tRNA biosynthesis: 15, 0
- Nicotinate and nicotinamide metabolism: 14, 0
- Alanine, aspartate and glutamate metabolism: 14, 0
- Amino sugar and nucleotide sugar metabolism: 13, 0
- Starch and sucrose metabolism: 13, 0
- Lysine biosynthesis: 12, 0
- Phenylalanine, tyrosine and tryptophan biosynthesis: 12, 0
- Valine, leucine and isoleucine biosynthesis: 12, 0
- Pantothenate and CoA biosynthesis: 10, 0
- Glycolysis / Gluconeogenesis: 10, 0
- Pentose phosphate pathway: 10, 0
- Galactose metabolism: 9, 0
- Thiamine metabolism: 9, 0
- Riboflavin metabolism: 8, 0
- Vitamin B6 metabolism: 8, 0
- Peptidoglycan biosynthesis: 8, 0
- Valine, leucine and isoleucine degradation: 7, 0
- Fatty acid elongation: 7, 0
- Pyruvate metabolism: 6, 0
- Glycerolipid metabolism: 6, 0
- Histidine metabolism: 6, 0
- Methane metabolism: 5, 0
- Phenylalanine metabolism: 5, 0
- Glyoxylate and dicarboxylate metabolism: 5, 0
- Glycerophospholipid metabolism: 5, 0
- Butanoate metabolism: 5, 0
- Selenocompound metabolism: 5, 0
- Chloroalkane and chloroalkene degradation: 5, 0
- Chlorocyclohexane and chlorobenzene degradation: 5, 0
- Drug metabolism - other enzymes: 5, 0
- Benzoate degradation: 4, 0
- Taurine and hypotaurine metabolism: 4, 0
- D-Glutamine and D-glutamate metabolism: 4, 0
- Propanoate metabolism: 4, 0
- Glutathione metabolism: 4, 0
- Biotin metabolism: 4, 0
- Cyanoamino acid metabolism: 4, 0
- Sulfur metabolism: 3, 0
- Citrate cycle (TCA cycle): 3, 0
- Phosphonate and phosphinate metabolism: 3, 0
- Streptomycin biosynthesis: 3, 0
- Sphingolipid metabolism: 3, 0
- Fructose and mannose metabolism: 3, 0
- Fatty Acid Degradation: 3, 0
- Limonene and pinene degradation: 3, 0
- Nitrogen metabolism: 3, 0
- alpha-Linolenic acid metabolism: 3, 0
- C5-Branched dibasic acid metabolism: 2, 0
- D-Alanine metabolism: 2, 0
- Synthesis and degradation of ketone bodies: 2, 0
- Ubiquinone and other terpenoid-quinone biosynthesis: 2, 0
- Folate biosynthesis: 2, 0
- Carbon fixation in photosynthetic organisms: 2, 0
- Inositol phosphate metabolism: 2, 0
- Ascorbate and aldarate metabolism: 2, 0
- Butirosin and neomycin biosynthesis: 2, 0
- Naphthalene degradation: 2, 0
- adenosylcobalamin biosynthesis II (aerobic): 2, 0
- (aminomethyl)phosphonate degradation: 1, 0
- superoxide radicals degradation: 1, 0
- Lysine degradation: 1, 0
- S-methyl-5-thio-alpha-D-ribose 1-phosphate degradation II: 1, 0
- glycerol degradation V: 1, 0
- succinoglycan biosynthesis: 1, 0
- Pentose and glucuronate interconversions: 1, 0
- sedoheptulose bisphosphate bypass: 1, 0
- L-lysine biosynthesis I: 1, 0
- superpathway of pentose and pentitol degradation: 1, 0
- beta-Alanine metabolism: 1, 0
- Lipopolysaccharide biosynthesis: 1, 0
- superpathway of seleno-compound metabolism: 1, 0
- Caprolactam degradation: 1, 0
- arachidonate metabolites biosynthesis: 1, 0
- D-Arginine and D-ornithine metabolism: 1, 0
- lactose degradation II: 1, 0
- Tyrosine metabolism: 1, 0
- Phenylpropanoid biosynthesis: 1, 0
- Aminobenzoate degradation: 1, 0
- Styrene degradation: 1, 0
- Dioxin degradation: 1, 0
- unsaturated, even numbered fatty acid beta-oxidation: 1, 0
- Xylene degradation: 1, 0
- long-chain fatty acid activation: 1, 0
- N-Glycan biosynthesis: 1, 0
- S-adenosyl-L-methionine cycle I: 1, 0
- Ether lipid metabolism: 1, 0
- Glycosphingolipid biosynthesis - ganglio series: 1, 0
- Penicillin and cephalosporin biosynthesis: 1, 0
- vancomycin resistance I: 1, 0
- Biosynthesis of unsaturated fatty acids: 1, 0
- Geraniol degradation: 1, 0
- superpathway of branched chain amino acid biosynthesis: 1, 0
- spermine and spermidine degradation I: 1, 0
- superpathway of phospholipid biosynthesis I (bacteria): 1, 0
- fructoselysine and psicoselysine degradation: 1, 0
- Arachidonic acid metabolism: 1, 0
- sulfide oxidation III (persulfide dioxygenase): 1, 0
- ATP biosynthesis: 1, 0
- L-leucine degradation I: 1, 0

Biomass reaction Biomass_Bacteria: 54.613 H2O + 59.98 ATP + 0.001787 NAD + 4.5e-05 NADH + 0.000335 NADPH + 0.000112 NADP + 0.000168 CoA + 0.01128 NH3 + 0.000223 FAD + 0.000223 Pyridoxal phosphate + 0.000223 S-Adenosyl-L-methionine + 0.000279 Acetyl-CoA + 0.2557 L-Glutamate + 0.000223 Heme + 0.003008 Mn2+ + 0.5953 Glycine + 0.003008 Zn2+ + 0.4991 L-Alanine + 0.2091 GTP + 0.3334 L-Lysine + 0.2342 L-Aspartate + 0.000223 GSH + 0.00376 Sulfate + 0.2874 L-Arginine + 0.1298 CTP + 0.2557 L-Glutamine + 0.2097 L-Serine + 0.000223 TPP + 0.003008 Cu2+ + 0.1493 L-Methionine + 0.1401 UTP + 0.004512 Ca2+ + 0.05523 L-Tryptophan + 0.18 L-Phenylalanine + 0.134 L-Tyrosine + 3.1e-05 Malonyl-CoA + 9.8e-05 Succinyl-CoA + 0.08899 L-Cysteine + 0.000223 Tetrahydrofolate + 0.004512 Cl- + 0.4378 L-Leucine + 0.02481 dATP + 0.03327 Putrescine + 0.0921 L-Histidine + 0.000223 5-10-Methylenetetrahydrofolate + 0.2148 L-Proline + 0.2342 L-Asparagine + 0.003008 Co2+ + 0.4119 L-Valine + 0.2465 L-Threonine + 0.000223 10-Formyltetrahydrofolate + 0.000223 Chorismate + 0.000223 Riboflavin + 0.02561 dGTP + 0.007519 Mg + 0.006744 Spermidine + 0.2823 L-Isoleucine + 0.000223 5-Methyltetrahydrofolate + 0.02561 dCTP + 0.02481 TTP + 0.000223 Siroheme + 5.5e-05 Bactoprenyl diphosphate + 0.006767 Fe2+ + 0.006767 fe3 + 0.001345 two linked disacharide tripeptide murein units (uncrosslinked, middle of chain) + 0.000605 two disacharide linked murein units, tripeptide crosslinked tetrapeptide (A2pm->D-ala) (middle of chain) + 0.005381 two linked disacharide tetrapeptide murein units (uncrosslinked, middle of chain) + 0.005448 two disacharide linked murein units, tetrapeptide corsslinked tetrapeptide (A2pm->D-ala) (middle of chain) + 0.000673 three disacharide linked murein units (tetrapeptide crosslinked tetrapeptide (A2pm->D-ala) & tetrapeptide corsslinked tetrapeptide (A2pm->D-ala)) (middle of chain) => 59.81 ADP + 58.8062 Phosphate + 0.7498 PPi + 59.81 H+ + Biomass